EMBL GEMs Desulfonatronum thiosulfatophilum ASO4 2: Glycine and Serine Metabolism
Organism: Desulfonatronum thiosulfatophilum ASO4 2
8 reactions and 7 genes.
The model file names no subsystems; reactions are grouped by the subsystem or pathway that their identifiers have in BiGG, VMH, KEGG or MetaCyc, so a group may be only a fragment of its pathway.

- L-Alanine + Glyoxylate ⇌ Glycine + Pyruvate in the cytosol. Alanine glyoxylate aminotransferase  irreversible (EC 2.6.1.44), encoded by WP_092117504.1.
- L-Serine + 5,6,7,8-Tetrahydrofolate ⇌ Glycine + H2O + 5,10-Methylenetetrahydrofolate in the cytosol. Glycine hydroxymethyltransferase, reversible (EC 2.1.2.1), encoded by WP_092122070.1.
- NADP+ + D-Serine ⇌ 2-Aminomalonate semialdehyde + H+ + NADPH in the cytosol. D-serine dehydrogenase, encoded by WP_092117658.1.
- NADP+ + L-Serine ⇌ 2-Aminomalonate semialdehyde + H+ + NADPH in the cytosol. L-serine dehydrogenase (EC 1.1.1.276), encoded by WP_092117658.1.
- ATP + (R)-Glycerate → D-Glycerate 2-phosphate + ADP + H+ in the cytosol. Glycerate kinase (EC 2.7.1.31), encoded by WP_092120232.1.
- H2O + O-Phospho-L-serine → Phosphate + L-Serine in the cytosol. Phosphoserine phosphatase (L-serine) (EC 3.1.3.3), encoded by WP_092117628.1.
- L-Serine → Ammonium + Pyruvate in the cytosol. L-serine deaminase (EC 4.3.1.19), encoded by WP_092120100.1.
- NAD+ + L-Threonine → L-2-Amino-3-oxobutanoate + H+ + NADH in the cytosol. L-threonine dehydrogenase (EC 1.1.1.103), encoded by WP_092117910.1.